Organism: Danio rerio

Receptors in cell-cell communication lists:
1. notch1b: listed by CellChatDB, ConnectomeDB2025; NOTCH signalling; cell-cell contact; inferred from the human pair; PMID 22353464, 11006133, 32820046
2. notch2: listed by CellChatDB, ConnectomeDB2025; NOTCH signalling; cell-cell contact; inferred from the human pair; PMID 22353464, 10958687, 32820046
3. notch3: listed by CellChatDB, ConnectomeDB2025; NOTCH signalling; cell-cell contact; inferred from the human pair; PMID 22353464, 11006133, 18182388
4. notch1a (Neurogenic locus notch homolog protein 1): listed by CellChatDB; NOTCH signalling; cell-cell contact; PMID 22353464
5. si:ch73-281k2.5: listed by CellChatDB; NOTCH signalling; cell-cell contact; PMID 22353464

Ligand: jag2b